Phosphatidylethanolamine biosynthesis in Marinifilum flexuosum

Class: Phospholipid metabolism. Proteins placed by automatic annotation (unreviewed entries).

Sub-pathway: phosphatidylethanolamine from CDP-diacylglycerol
Step 2 of 2: phosphatidylserine decarboxylase (EC 4.1.1.65). Genes: psd (BXY64_4269, A0A419WFI2)
  a 1,2-diacyl-sn-glycero-3-phospho-L-serine + H(+) = a 1,2-diacyl-sn-glycero-3-phosphoethanolamine + CO2 [RHEA:20828]
